Amino sugar and nucleotide sugar metabolism in Borrelia crocidurae (strain Achema)
Subsystem of Path2Models BMID000000142080, a genome-scale metabolic model of Borrelia crocidurae (strain Achema). It holds 15 reactions and 14 genes.
The model assigns no subsystems; reactions are grouped by the KEGG pathway of their KEGG reaction, so a group may be only a fragment of its pathway. Arrows are two-way because the pipeline did not curate directions.

1. Protein-N(pai)-phosphohistidine:sugar N(pai)-phosphotransferase (MNXR15133_i), EC 2.7.1.69
   2 H(+) + alpha-D-glucose 6-phosphate(2-) + Protein histidine <-> D-glucopyranose + Protein N(pi)-phospho-L-histidine  (intracellular)
   Genes: Q7M_122 or Q7M_1360 or Q7M_567 or Q7M_653

2. Protein-N(pai)-phosphohistidine:sugar N(pai)-phosphotransferase (MNXR18215_i), EC 2.7.1.69
   2 H(+) + N-acetyl-beta-muramate 6-phosphate + Protein histidine <-> N-acetylmuramate + Protein N(pi)-phospho-L-histidine  (intracellular)
   Genes: Q7M_567

3. Protein-N(pai)-phosphohistidine:sugar N(pai)-phosphotransferase (MNXR15961_i), EC 2.7.1.69
   2 H(+) + N-acetyl-D-glucosamine 6-phosphate + Protein histidine <-> N-acetyl-D-glucosamine + Protein N(pi)-phospho-L-histidine  (intracellular)
   Genes: Q7M_842

4. chitobiose N-acetylglucosaminohydrolase (MNXR5635_i), EC 3.2.1.52
   N,N'-diacetylchitobiose + H2O <-> 2 N-acetyl-D-glucosamine  (intracellular)
   Genes: Q7M_628

5. UTP:alpha-D-glucose-1-phosphate uridylyltransferase (MNXR37123_i), EC 2.7.7.9
   H(+) + diphosphate(3-) + UDP-D-glucose(2-) <-> H(+) + UTP (3-) + alpha-D-glucose 1-phosphate(2-)  (intracellular)
   Genes: Q7M_208

6. UDP-glucuronate 4-epimerase (MNXR5459_i), EC 5.1.3.6
   UDP-alpha-D-galacturonate <-> UDP-alpha-D-glucuronate(3-)  (intracellular)
   Genes: Q7M_449

7. N-Acetyl-D-glucosamine-6-phosphate amidohydrolase (MNXR542_i), EC 3.5.1.25
   H2O + N-acetyl-D-glucosamine 6-phosphate <-> acetate + 2-ammonio-2-deoxy-D-glucopyranose 6-phosphate(1-)  (intracellular)
   Genes: Q7M_153

8. D-glucosamine-6-phosphate aminohydrolase (ketol isomerizing) (MNXR37125_i), EC 3.5.99.6
   H2O + 2-ammonio-2-deoxy-D-glucopyranose 6-phosphate(1-) <-> NH4(+) + beta-D-fructofuranose 6-phosphate(2-)  (intracellular)
   Genes: Q7M_154

9. D-mannose-6-phosphate aldose-ketose-isomerase (MNXR35641_i), EC 5.3.1.8
   beta-D-fructofuranose 6-phosphate(2-) <-> D-mannopyranose 6-phosphate(2-)  (intracellular)
   Genes: Q7M_412

10. L-glutamine:D-fructose-6-phosphate isomerase (deaminating) (MNXR37162_i), EC 2.6.1.16
   L-glutamine zwitterion + beta-D-fructofuranose 6-phosphate(2-) <-> 2-ammonio-2-deoxy-D-glucopyranose 6-phosphate(1-) + L-glutamate  (intracellular)
   Genes: Q7M_154

11. acetyl-CoA:D-glucosamine-6-phosphate N-acetyltransferase (MNXR375_i), EC 2.3.1.4
   H(+) + CoA + N-acetyl-D-glucosamine 6-phosphate <-> acetyl-CoA(4-) + 2-ammonio-2-deoxy-D-glucopyranose 6-phosphate(1-)  (intracellular)
   Genes: Q7M_153

12. Phosphoenolpyruvate:UDP-N-acetyl-D-glucosamine 1-carboxyvinyl-transferase (MNXR55980_i), EC 2.5.1.7
   UDP-N-acetyl-alpha-D-glucosamine(2-) + phosphoenolpyruvate <-> UDP-N-acetyl-3-O-(1-carboxylatovinyl)-alpha-D-glucosamine + phosphate  (intracellular)
   Genes: Q7M_480

13. UDP-N-acetylmuramate:NADP+ oxidoreductase (MNXR56251_i), EC 1.1.1.158
   H(+) + NADH(2-) + UDP-N-acetyl-3-O-(1-carboxylatovinyl)-alpha-D-glucosamine <-> UDP-N-acetyl-alpha-D-muramate + NAD(+)  (intracellular)
   Genes: Q7M_606

14. UDP-N-acetylmuramate:NADP+ oxidoreductase (MNXR55988_i), EC 1.1.1.158
   H(+) + UDP-N-acetyl-3-O-(1-carboxylatovinyl)-alpha-D-glucosamine + NADPH <-> NADP(+) + UDP-N-acetyl-alpha-D-muramate  (intracellular)
   Genes: Q7M_606

15. N-Acetyl-D-glucosamine 6-phosphate 2-epimerase (MNXR55038_i), EC 5.1.3.9
   N-acetyl-D-glucosamine 6-phosphate <-> N-acetyl-D-mannosamine-6-phosphate  (intracellular)
   Genes: Q7M_652

Genes: Q7M_122, Q7M_1360, Q7M_567, Q7M_653, Q7M_412, Q7M_208, Q7M_449, Q7M_154, Q7M_153, Q7M_480, Q7M_606, Q7M_652, Q7M_628, Q7M_842